# Cellular respiration > glycolysis > methylglyoxal degradation

Organism: Davidia involucrata
Source: MapMan bin assignment (PLAZA 5.0)

Cellular respiration > glycolysis > methylglyoxal degradation > lactoyl-glutathione lyase (GLX1) (6):
Dinv13901, Dinv14252, Dinv20058, Dinv22253, Dinv34726, Dinv41646

Cellular respiration > glycolysis > methylglyoxal degradation > hydroxy-acyl-glutathione hydrolase (GLX2) (3):
Dinv05082, Dinv34509, Dinv44157

Cellular respiration > glycolysis > methylglyoxal degradation > glutathione-independent glyoxalase (GLY-III) (1):
- Dinv19091

Cellular respiration > glycolysis > methylglyoxal degradation > D-lactate dehydrogenase (1):
Dinv11906

Identifier: 2.1.2
Parent bin: Cellular respiration > glycolysis
Child terms with annotated genes: Cellular respiration > glycolysis > methylglyoxal degradation > lactoyl-glutathione lyase (GLX1) (6); Cellular respiration > glycolysis > methylglyoxal degradation > hydroxy-acyl-glutathione hydrolase (GLX2) (3); Cellular respiration > glycolysis > methylglyoxal degradation > glutathione-independent glyoxalase (GLY-III) (1); Cellular respiration > glycolysis > methylglyoxal degradation > D-lactate dehydrogenase (1)
